# O-Antigen nucleotide sugar biosynthesis - Celeribacter indicus
KEGG pathway cid00541
Organism: Celeribacter indicus (Prokaryotes > Bacteria > Alphaproteobacteria > Celeribacter)
Genes are placed on KEGG's reference pathway by orthology. The organism may not use every step.
Class: Metabolism > Glycan biosynthesis and metabolism

dTDP-L-Rha biosynthesis, Glc-1P => dTDP-L-Rha (module M00793, complete in this genome)
1. D-Glucose 1-phosphate => dTDP-glucose. dTTP + D-Glucose 1-phosphate <=> Diphosphate + dTDP-glucose (R02328, EC 2.7.7.24). Catalysed by glucose-1-phosphate thymidylyltransferase: P73_0713, P73_2431.
2. dTDP-glucose => dTDP-4-oxo-6-deoxy-D-glucose. dTDP-glucose <=> dTDP-4-oxo-6-deoxy-D-glucose + H2O (R06513, EC 4.2.1.46). Catalysed by dTDP-glucose 4,6-dehydratase: P73_0715, P73_2429.
3. dTDP-4-oxo-6-deoxy-D-glucose <=> dTDP-4-dehydro-beta-L-rhamnose (R06514, EC 5.1.3.13). Catalysed by dTDP-4-dehydrorhamnose 3,5-epimerase: P73_0716.
4. dTDP-4-dehydro-beta-L-rhamnose => dTDP-L-rhamnose. dTDP-L-rhamnose + NADP+ <=> dTDP-4-dehydro-beta-L-rhamnose + NADPH + H+ (R02777, EC 1.1.1.133). Catalysed by dTDP-4-dehydrorhamnose reductase: P73_0714, P73_2430.

Further reactions
* UDP-glucose => UDP-glucuronate. UDP-glucose + H2O + 2 NAD+ <=> UDP-glucuronate + 2 NADH + 2 H+ (R00286, EC 1.1.1.22). Catalysed by UDPglucose 6-dehydrogenase: P73_1361.
* CDP-4-dehydro-6-deoxy-D-glucose => CDP-4-dehydro-3,6-dideoxy-D-glucose. CDP-4-dehydro-3,6-dideoxy-D-glucose + NAD+ + H2O <=> CDP-4-dehydro-6-deoxy-D-glucose + NADH + H+ (R03391, EC 1.17.1.1). Catalysed by CDP-4-dehydro-6-deoxyglucose reductase, E3: P73_0161, P73_2174.
* CDP-4-dehydro-6-deoxy-D-glucose => CDP-4-dehydro-3,6-dideoxy-D-glucose. CDP-4-dehydro-3,6-dideoxy-D-glucose + NADP+ + H2O <=> CDP-4-dehydro-6-deoxy-D-glucose + NADPH + H+ (R03392, EC 1.17.1.1). Catalysed by CDP-4-dehydro-6-deoxyglucose reductase, E3: P73_0161, P73_2174.
* CDP-3,6-dideoxy-D-glucose <=> CDP-3,6-dideoxy-D-mannose (R04266, EC 5.1.3.10). Catalysed by CDP-paratose 2-epimerase: P73_4351.
* GDP-4-dehydro-6-deoxy-D-mannose => GDP-L-fucose. GDP-L-fucose + NADP+ <=> GDP-4-dehydro-6-deoxy-D-mannose + NADPH + H+ (R05692, EC 1.1.1.271). Catalysed by GDP-L-fucose synthase: P73_4071.
* D-Mannose 1-phosphate <=> GDP-mannose. GTP + D-Mannose 1-phosphate <=> Diphosphate + GDP-mannose (R00885, EC 2.7.7.13). Catalysed by mannose-1-phosphate guanylyltransferase / mannose-6-phosphate isomerase: P73_4072, P73_1300.
* D-Glucose 1-phosphate <=> UDP-glucose. UTP + D-Glucose 1-phosphate <=> Diphosphate + UDP-glucose (R00289, EC 2.7.7.9). Catalysed by UTP--glucose-1-phosphate uridylyltransferase: P73_0274.
* N-Acetyl-alpha-D-glucosamine 1-phosphate => UDP-N-acetyl-alpha-D-glucosamine. UTP + N-Acetyl-alpha-D-glucosamine 1-phosphate <=> Diphosphate + UDP-N-acetyl-alpha-D-glucosamine (R00416, EC 2.7.7.23). Catalysed by bifunctional UDP-N-acetylglucosamine pyrophosphorylase / glucosamine-1-phosphate N-acetyltransferase: glmU (P73_3452).

Other genes on the map
* P73_2100: UDP-glucose 4-epimerase [K01784; EC 5.1.3.2]
* P73_0275: UDP-glucose 4-epimerase [K01784; EC 5.1.3.2]
* P73_1362: NAD-dependent epimerase/dehydratase [K08679; EC 5.1.3.6]
* P73_4053: NAD-dependent epimerase/dehydratase [K08679; EC 5.1.3.6]
* P73_1447: phosphomannomutase [K01840; EC 5.4.2.8]

Modules complete in this genome
* dTDP-L-Rha biosynthesis, Glc-1P => dTDP-L-Rha (M00793)
